Organism: Cucumis sativus
Source: MapMan bin assignment (MapMan store resource 536)

N-acetyltransferase (3):
csav3_5g036180 csav3_5g036170 csav3_5g036190

MapMan bin: Polyamine metabolism > polyamine conjugation
Identifier: 8.4
Parent bin: Polyamine metabolism
Child terms with annotated genes: Polyamine metabolism > polyamine conjugation > polyamine N-acetyltransferase (NATA) (3)
